7-cyano-7-deazaguanine biosynthesis in Paenibacillus glacialis

Class: Purine metabolism. Proteins placed by automatic annotation (unreviewed entries).

Member: 6-carboxytetrahydropterin synthase (EC 4.1.2.50). Genes: PGLA_00730 (A0A168NN11)
  7,8-dihydroneopterin 3'-triphosphate + H2O = 6-carboxy-5,6,7,8-tetrahydropterin + triphosphate + acetaldehyde + 2 H(+) [RHEA:27966]
Member: 7-carboxy-7-deazaguanine synthase (EC 4.3.99.3). Genes: queE (PGLA_00735, A0A168NN24)
  6-carboxy-5,6,7,8-tetrahydropterin + H(+) = 7-carboxy-7-carbaguanine + NH4(+) [RHEA:27974]
Member: 7-cyano-7-deazaguanine synthase (EC 6.3.4.20). Genes: queC (PGLA_00725, A0A168NN03)
  7-carboxy-7-carbaguanine + NH4(+) + 2 ATP = 7-cyano-7-carbaguanine + 2 AMP + 2 diphosphate + 2 H(+) [RHEA:27982]
